# Porphyrin metabolism - Dolichospermum sp. UHCC 0315A
KEGG pathway dou00860
Organism: Dolichospermum sp. UHCC 0315A (Prokaryotes > Bacteria > Cyanobacteriota > Dolichospermum)
The steps and any description are KEGG's general ones. This genome's genes are matched to them by orthology.
Class: Metabolism > Metabolism of cofactors and vitamins

Porphyrins are a group of chemical compounds with the backbone ring structure consisting of four linked pyrrole units. Metal complexes of porphyrins, as well as those of corrinoids with the one-carbon shorter ring structure, play important biological roles. They include iron-containing heme, magnesium-containing chlorophyll, nickel-containing coenzyme F430 and cobalt-containing cobamide (such as vitamin B12 coenzyme) as shown in this map.

Heme biosynthesis, plants and bacteria, glutamate => heme (module M00121, complete in this genome):
1. L-Glutamate => L-Glutamyl-tRNA(Glu). tRNA(Glu) + L-Glutamate + ATP <=> L-Glutamyl-tRNA(Glu) + Diphosphate + AMP (R05578, EC 6.1.1.17). Catalysed by glutamyl-tRNA synthetase: gltX (BMF77_02428).
2. L-Glutamyl-tRNA(Glu) => (S)-4-Amino-5-oxopentanoate. L-Glutamyl-tRNA(Glu) + NADPH + H+ <=> (S)-4-Amino-5-oxopentanoate + tRNA(Glu) + NADP+ (R04109, EC 1.2.1.70). Catalysed by glutamyl-tRNA reductase: hemA (BMF77_03541).
3. (S)-4-Amino-5-oxopentanoate => 5-Aminolevulinate. 5-Aminolevulinate <=> (S)-4-Amino-5-oxopentanoate (R02272, EC 5.4.3.8). Catalysed by glutamate-1-semialdehyde 2,1-aminomutase: hemL (BMF77_01825).
4. 5-Aminolevulinate => Porphobilinogen. 2 5-Aminolevulinate <=> Porphobilinogen + 2 H2O (R00036, EC 4.2.1.24). Catalysed by porphobilinogen synthase: hemB_1 (BMF77_01497), hemB_2 (BMF77_02613).
5. Porphobilinogen => Hydroxymethylbilane. 4 Porphobilinogen + H2O <=> Hydroxymethylbilane + 4 Ammonia (R00084, EC 2.5.1.61). Catalysed by hydroxymethylbilane synthase: hemC (BMF77_02493).
6. Hydroxymethylbilane => Uroporphyrinogen III. Hydroxymethylbilane <=> Uroporphyrinogen III + H2O (R03165, EC 4.2.1.75). Catalysed by uroporphyrinogen-III synthase: BMF77_04269.
7. Uroporphyrinogen III => Coproporphyrinogen III. Uroporphyrinogen III <=> Coproporphyrinogen III + 4 CO2 (R03197, EC 4.1.1.37). Catalysed by uroporphyrinogen decarboxylase: hemE (BMF77_04512).
8. Coproporphyrinogen III => Protoporphyrinogen IX. Coproporphyrinogen III + Oxygen <=> Protoporphyrinogen IX + 2 CO2 + 2 H2O (R03220, EC 1.3.3.3). Catalysed by coproporphyrinogen III oxidase: hemF (BMF77_01507). Alternatively: Coproporphyrinogen III + 2 S-Adenosyl-L-methionine <=> Protoporphyrinogen IX + 2 CO2 + 2 L-Methionine + 2 5'-Deoxyadenosine (R06895, EC 1.3.98.3). Catalysed by oxygen-independent coproporphyrinogen III oxidase: hemN (BMF77_02274).
9. Protoporphyrinogen IX => Protoporphyrin. Protoporphyrinogen IX + 3 Acceptor <=> Protoporphyrin + 3 Reduced acceptor (R12605, EC 1.3.99.-). Catalysed by protoporphyrinogen IX oxidase: BMF77_00327.
10. Protoporphyrin => Heme. Protoporphyrin + Fe2+ <=> Heme + 2 H+ (R00310, EC 4.98.1.1). Catalysed by protoporphyrin/coproporphyrin ferrochelatase: hemH_1 (BMF77_00963), hemH_2 (BMF77_02102).

Cobalamin biosynthesis, anaerobic, uroporphyrinogen III => sirohydrochlorin => cobyrinate a,c-diamide (module M00924, partly present):
1. Uroporphyrinogen III => Precorrin 2. 2 S-Adenosyl-L-methionine + Uroporphyrinogen III <=> 2 S-Adenosyl-L-homocysteine + Precorrin 2 (R03194, EC 2.1.1.107). Catalysed by uroporphyrin-III C-methyltransferase: nasF_1 (BMF77_00679), nasF_2 (BMF77_04268).
2. Precorrin 2 => Sirohydrochlorin. Reaction R03947. No gene is listed for this step.
3. Sirohydrochlorin => Cobalt-sirohydrochlorin. Sirohydrochlorin + Cobalt ion <=> Cobalt-sirohydrochlorin + 2 H+ (R05807, EC 4.99.1.3). Catalysed by sirohydrochlorin cobaltochelatase: cbiX (BMF77_00678).
4. Cobalt-sirohydrochlorin => Cobalt-factor III. Cobalt-sirohydrochlorin + S-Adenosyl-L-methionine <=> Cobalt-factor III + S-Adenosyl-L-homocysteine (R05808, EC 2.1.1.151). Catalysed by precorrin-2/cobalt-factor-2 C20-methyltransferase: cobIJ_2 (BMF77_04144).
5. Cobalt-factor III => Cobalt-precorrin 4. S-Adenosyl-L-methionine + Cobalt-factor III + Reduced acceptor <=> S-Adenosyl-L-homocysteine + Cobalt-precorrin 4 + Acceptor (R11580, EC 2.1.1.272). Catalysed by cobalt-precorrin 5A hydrolase / cobalt-factor III methyltransferase / precorrin-3B C17-methyltransferase: cobIJ_1 (BMF77_04143).
6. Cobalt-precorrin 4 => Cobalt-precorrin 5A. Cobalt-precorrin 4 + S-Adenosyl-L-methionine <=> Cobalt-precorrin 5A + S-Adenosyl-L-homocysteine (R05810, EC 2.1.1.271). Catalysed by precorrin-4/cobalt-precorrin-4 C11-methyltransferase: cbiF (BMF77_02369).
7. Cobalt-precorrin 5A => Cobalt-precorrin 5B. Cobalt-precorrin 5A + H2O <=> Cobalt-precorrin 5B + Acetaldehyde (R07772, EC 3.7.1.12). Catalysed by cobalt-precorrin 5A hydrolase: cbiG (BMF77_04607); cobalt-precorrin 5A hydrolase / cobalt-factor III methyltransferase / precorrin-3B C17-methyltransferase: cobIJ_1.
8. Cobalt-precorrin 5B => Cobalt-precorrin 6. Cobalt-precorrin 5B + S-Adenosyl-L-methionine <=> Cobalt-precorrin 6 + S-Adenosyl-L-homocysteine (R07773, EC 2.1.1.195). Catalysed by cobalt-precorrin-5B (C1)-methyltransferase: cbiD (BMF77_03880).
9. Cobalt-precorrin 6 => Cobalt-dihydro-precorrin 6. Cobalt-precorrin 6 + NADH + H+ <=> Cobalt-dihydro-precorrin 6 + NAD+ (R05812, EC 1.3.1.106). Catalysed by precorrin-6A/cobalt-precorrin-6A reductase: cobK (BMF77_02478).
10. Cobalt-dihydro-precorrin 6 => Cobalt-precorrin 7. Cobalt-dihydro-precorrin 6 + S-Adenosyl-L-methionine <=> Cobalt-precorrin 7 + S-Adenosyl-L-homocysteine + CO2 (R07774, EC 2.1.1.196). Catalysed by precorrin-6B C5,15-methyltransferase / cobalt-precorrin-6B C5,C15-methyltransferase: cobL (BMF77_04148); cobalt-precorrin-6B (C15)-methyltransferase: cbiET (BMF77_03917).
11. Cobalt-precorrin 7 => Cobalt-precorrin 8. Cobalt-precorrin 7 + S-Adenosyl-L-methionine <=> Cobalt-precorrin 8 + S-Adenosyl-L-homocysteine (R07775, EC 2.1.1.289). Catalysed by precorrin-6B C5,15-methyltransferase / cobalt-precorrin-6B C5,C15-methyltransferase: cobL.
12. Cobalt-precorrin 8 <=> Cobyrinate (R05814, EC 5.4.99.60). Catalysed by precorrin-8X/cobalt-precorrin-8 methylmutase: cbiC (BMF77_00725), cobH (BMF77_04145).
13. Cobyrinate => Cob(II)yrinate a,c diamide. Cobyrinate + 2 L-Glutamine + 2 ATP + 2 H2O <=> Cob(II)yrinate a,c diamide + 2 L-Glutamate + 2 ADP + 2 Orthophosphate (R05815, EC 6.3.5.11). Catalysed by cobyrinic acid a,c-diamide synthase: cbiA (BMF77_04119).

Cobalamin biosynthesis, aerobic, uroporphyrinogen III => precorrin 2 => cobyrinate a,c-diamide (module M00925, partly present):
1. Uroporphyrinogen III => Precorrin 2. Reaction R03194 (nasF_1, nasF_2), as in step 1 of module M00924.
2. Precorrin 2 => Precorrin 3A. S-Adenosyl-L-methionine + Precorrin 2 <=> S-Adenosyl-L-homocysteine + Precorrin 3A + H+ (R03948, EC 2.1.1.130). Catalysed by precorrin-2/cobalt-factor-2 C20-methyltransferase: cobIJ_2.
3. Precorrin 3A => Precorrin 3B. Reaction R05217. No gene is listed for this step.
4. Precorrin 3B => Precorrin 4. S-Adenosyl-L-methionine + Precorrin 3B <=> S-Adenosyl-L-homocysteine + Precorrin 4 (R05180, EC 2.1.1.131). Catalysed by cobalt-precorrin 5A hydrolase / cobalt-factor III methyltransferase / precorrin-3B C17-methyltransferase: cobIJ_1.
5. Precorrin 4 => Precorrin 5. S-Adenosyl-L-methionine + Precorrin 4 <=> S-Adenosyl-L-homocysteine + Precorrin 5 (R05181, EC 2.1.1.133). Catalysed by precorrin-4/cobalt-precorrin-4 C11-methyltransferase: cbiF.
6. Precorrin 5 => Precorrin 6X. Reaction R05219. No gene is listed for this step.
7. Precorrin 6X => Precorrin 6Y. Precorrin 6Y + NADP+ <=> Precorrin 6X + NADPH + H+ (R05150, EC 1.3.1.54). Catalysed by precorrin-6A/cobalt-precorrin-6A reductase: cobK.
8. Precorrin 6Y => Precorrin 8X. 2 S-Adenosyl-L-methionine + Precorrin 6Y <=> 2 S-Adenosyl-L-homocysteine + Precorrin 8X + CO2 (R05149, EC 2.1.1.132). Catalysed by precorrin-6B C5,15-methyltransferase / cobalt-precorrin-6B C5,C15-methyltransferase: cobL.
9. Precorrin 8X <=> Hydrogenobyrinate (R05177, EC 5.4.99.61). Catalysed by precorrin-8X/cobalt-precorrin-8 methylmutase: cbiC, cobH.
10. Hydrogenobyrinate => Hydrogenobyrinate a,c diamide. Hydrogenobyrinate + 2 L-Glutamine + 2 ATP + 2 H2O <=> Hydrogenobyrinate a,c diamide + 2 Orthophosphate + 2 L-Glutamate + 2 ADP (R05224, EC 6.3.5.9). Catalysed by cobyrinic acid a,c-diamide synthase: cbiA.
11. Hydrogenobyrinate a,c diamide => Cob(II)yrinate a,c diamide. Hydrogenobyrinate a,c diamide + Cobalt ion + ATP + H2O <=> Cob(II)yrinate a,c diamide + Orthophosphate + ADP + H+ (R05227, EC 6.6.1.2). Catalysed by cobaltochelatase CobN: cobN_1 (BMF77_00428).

Cobalamin biosynthesis, cobyrinate a,c-diamide => cobalamin (module M00122, partly present):
1. Cob(II)yrinate a,c diamide => Adenosyl cobyrinate a,c diamide. 2 ATP + 2 Cob(II)yrinate a,c diamide + [Reduced NADPH---hemoprotein reductase] <=> 2 Triphosphate + 2 Adenosyl cobyrinate a,c diamide + [Oxidized NADPH---hemoprotein reductase] (R12184, EC 2.5.1.17). Catalysed by cob(I)alamin adenosyltransferase: btuR_1 (BMF77_01861); cob(I)alamin adenosyltransferase: cobO (BMF77_02907), btuR_2 (BMF77_04683).
2. Adenosyl cobyrinate a,c diamide => Adenosyl cobyrinate hexaamide. Adenosyl cobyrinate a,c diamide + 4 L-Glutamine + 4 ATP + 4 H2O <=> Adenosyl cobyrinate hexaamide + 4 L-Glutamate + 4 Orthophosphate + 4 ADP (R05225, EC 6.3.5.10). Catalysed by adenosylcobyric acid synthase: cobQ (BMF77_04693).
3. Adenosyl cobyrinate hexaamide => Adenosyl cobinamide. ATP + Adenosyl cobyrinate hexaamide + (R)-1-Aminopropan-2-ol <=> ADP + Orthophosphate + Adenosyl cobinamide (R07302, EC 6.3.1.10). Catalysed by adenosylcobinamide-phosphate synthase: cobD_1 (BMF77_01369).
4. Adenosyl cobinamide => Adenosyl cobinamide phosphate. Adenosyl cobinamide + ATP <=> Adenosyl cobinamide phosphate + ADP (R05221, EC 2.7.1.156). Catalysed by adenosylcobinamide kinase / adenosylcobinamide-phosphate guanylyltransferase: cobP (BMF77_03066). Alternatively: Adenosyl cobinamide + GTP <=> Adenosyl cobinamide phosphate + GDP (R06558, EC 2.7.1.156). Catalysed by adenosylcobinamide kinase / adenosylcobinamide-phosphate guanylyltransferase: cobP.
  Alternative to steps 3-4: Adenosyl cobyrinate hexaamide => Adenosyl cobinamide phosphate. Adenosyl cobyrinate hexaamide + D-1-Aminopropan-2-ol O-phosphate + ATP <=> Adenosyl cobinamide phosphate + ADP + Orthophosphate (R06529, EC 6.3.1.10). Catalysed by adenosylcobinamide-phosphate synthase: cobD_1.
5. Adenosyl cobinamide phosphate => Adenosine-GDP-cobinamide. Adenosyl cobinamide phosphate + GTP <=> Adenosine-GDP-cobinamide + Diphosphate (R05222, EC 2.7.7.62). Catalysed by adenosylcobinamide kinase / adenosylcobinamide-phosphate guanylyltransferase: cobP.
6. New starting compound: Dimethylbenzimidazole => N1-(5-Phospho-alpha-D-ribosyl)-5,6-dimethylbenzimidazole. Reaction R04148. No gene is listed for this step.
7. N1-(5-Phospho-alpha-D-ribosyl)-5,6-dimethylbenzimidazole => alpha-Ribazole. Reaction R04594. No gene is listed for this step.
8. Adenosine-GDP-cobinamide + alpha-Ribazole => Cobamide coenzyme. Cobamide coenzyme + GMP <=> Adenosine-GDP-cobinamide + alpha-Ribazole (R05223, EC 2.7.8.26). Catalysed by adenosylcobinamide-GDP ribazoletransferase: cobS (BMF77_00627).

Further reactions:
  Coproporphyrin III => Fe-coproporphyrin III. Fe-coproporphyrin III + 2 H+ <=> Coproporphyrin III + Fe2+ (R11329, EC 4.99.1.9). Catalysed by protoporphyrin/coproporphyrin ferrochelatase: hemH_1, hemH_2.
  Cob(I)yrinate a,c diamide => Adenosyl cobyrinate a,c diamide. Cob(I)yrinate a,c diamide + ATP <=> Adenosyl cobyrinate a,c diamide + Triphosphate (R05220, EC 2.5.1.17). Catalysed by cob(I)alamin adenosyltransferase: btuR_1; cob(I)alamin adenosyltransferase: cobO, btuR_2.
  Uroporphyrinogen I => Coproporphyrinogen I. Uroporphyrinogen I <=> Coproporphyrinogen I + 4 CO2 (R04972, EC 4.1.1.37). Catalysed by uroporphyrinogen decarboxylase: hemE.
  Protoporphyrin => Magnesium protoporphyrin. ATP + Protoporphyrin + Magnesium cation + H2O <=> ADP + Orthophosphate + Magnesium protoporphyrin + 2 H+ (R03877, EC 6.6.1.1). Catalysed by magnesium chelatase subunit H: cobN_2 (BMF77_01205), cobN_3 (BMF77_03284); magnesium chelatase subunit D: bchI_2 (BMF77_03540); magnesium chelatase subunit I: bchI_1 (BMF77_00615).
  Magnesium protoporphyrin => Magnesium protoporphyrin monomethyl ester. S-Adenosyl-L-methionine + Magnesium protoporphyrin <=> S-Adenosyl-L-homocysteine + Magnesium protoporphyrin monomethyl ester (R04237, EC 2.1.1.11). Catalysed by magnesium-protoporphyrin O-methyltransferase: chlM (BMF77_01882).
  Magnesium protoporphyrin monomethyl ester => 13(1)-Hydroxy-magnesium-protoporphyrin IX 13-monomethyl ester. Magnesium protoporphyrin monomethyl ester + NADPH + H+ + Oxygen <=> 13(1)-Hydroxy-magnesium-protoporphyrin IX 13-monomethyl ester + NADP+ + H2O (R06265, EC 1.14.13.81). Catalysed by magnesium-protoporphyrin IX monomethyl ester (oxidative) cyclase: BMF77_02276, BMF77_02422.
  13(1)-Hydroxy-magnesium-protoporphyrin IX 13-monomethyl ester => 13(1)-Oxo-magnesium-protoporphyrin IX 13-monomethyl ester. 13(1)-Hydroxy-magnesium-protoporphyrin IX 13-monomethyl ester + NADPH + H+ + Oxygen <=> 13(1)-Oxo-magnesium-protoporphyrin IX 13-monomethyl ester + NADP+ + 2 H2O (R06266, EC 1.14.13.81). Catalysed by magnesium-protoporphyrin IX monomethyl ester (oxidative) cyclase: BMF77_02276, BMF77_02422.
  13(1)-Oxo-magnesium-protoporphyrin IX 13-monomethyl ester => Divinylprotochlorophyllide. 13(1)-Oxo-magnesium-protoporphyrin IX 13-monomethyl ester + NADPH + H+ + Oxygen <=> Divinylprotochlorophyllide + NADP+ + 2 H2O (R06267, EC 1.14.13.81). Catalysed by magnesium-protoporphyrin IX monomethyl ester (oxidative) cyclase: BMF77_02276, BMF77_02422.
  Protochlorophyllide => Chlorophyllide. Chlorophyllide + NADP+ <=> Protochlorophyllide + NADPH + H+ (R03845, EC 1.3.1.33). Catalysed by protochlorophyllide reductase: BMF77_03002.
  Chlorophyllide => Chlorophyll a. Chlorophyllide + Phytyl diphosphate <=> Chlorophyll a + Diphosphate (R06284, EC 2.5.1.62). Catalysed by chlorophyll/bacteriochlorophyll a synthase: BMF77_00511.
  Bacteriochlorophyllide b => Geranylgeranyl bacteriochlorophyllide b. Bacteriochlorophyllide b + Geranylgeranyl diphosphate <=> Geranylgeranyl bacteriochlorophyllide b + Diphosphate (R11517, EC 2.5.1.133). Catalysed by chlorophyll/bacteriochlorophyll a synthase: BMF77_00511.
  Geranylgeranyl bacteriochlorophyllide b => Bacteriochlorophyll b. Geranylgeranyl bacteriochlorophyllide b + 3 NADPH + 3 H+ <=> Bacteriochlorophyll b + 3 NADP+ (R11518, EC 1.3.1.111). Catalysed by geranylgeranyl diphosphate/geranylgeranyl-bacteriochlorophyllide a reductase: kmo (BMF77_03658).
  Bacteriochlorophyllide a => Geranylgeranyl bacteriochlorophyllide a. Geranylgeranyl diphosphate + Bacteriochlorophyllide a <=> Geranylgeranyl bacteriochlorophyllide a + Diphosphate (R11514, EC 2.5.1.133). Catalysed by chlorophyll/bacteriochlorophyll a synthase: BMF77_00511.
  Geranylgeranyl bacteriochlorophyllide a => Bacteriochlorophyll a. Bacteriochlorophyll a + 3 NADP+ <=> Geranylgeranyl bacteriochlorophyllide a + 3 NADPH + 3 H+ (R11226, EC 1.3.1.111). Catalysed by geranylgeranyl diphosphate/geranylgeranyl-bacteriochlorophyllide a reductase: kmo.
  Chlorophyllide b => Chlorophyll b. Chlorophyllide b + Phytyl diphosphate <=> Chlorophyll b + Diphosphate (R09067, EC 2.5.1.62). Catalysed by chlorophyll/bacteriochlorophyll a synthase: BMF77_00511.
  Protochlorophyllide => Chlorophyllide. Chlorophyllide + Oxidized ferredoxin + 2 ADP + 2 Orthophosphate <=> Protochlorophyllide + Reduced ferredoxin + 2 ATP + 2 H2O (R06282, EC 1.3.7.7). Catalysed by light-independent protochlorophyllide reductase subunit L: chlL (BMF77_00752); light-independent protochlorophyllide reductase subunit N: chlN (BMF77_00754); light-independent protochlorophyllide reductase subunit B: chlB_1 (BMF77_00753).
  Divinylprotochlorophyllide => Divinyl chlorophyllide a. Divinyl chlorophyllide a + NADP+ <=> Divinylprotochlorophyllide + NADPH + H+ (R06286, EC 1.3.1.33). Catalysed by protochlorophyllide reductase: BMF77_03002.
  Divinylprotochlorophyllide => Protochlorophyllide. Protochlorophyllide + 2 Oxidized ferredoxin <=> Divinylprotochlorophyllide + 2 Reduced ferredoxin + 2 H+ (R11519, EC 1.3.7.13). Catalysed by 3,8-divinyl protochlorophyllide a 8-vinyl-reductase (ferredoxin): BMF77_00176.
  Fe2+ => Fe3+. Oxygen + 4 Fe2+ + 4 H+ <=> 4 Fe3+ + 2 H2O (R00078, EC 1.16.3.1). Catalysed by bacterioferritin: BMF77_03609.
  Biliverdin => Bilirubin. Bilirubin + NAD+ <=> Biliverdin + NADH + H+ (R02391, EC 1.3.1.24). Catalysed by biliverdin reductase: ligC (BMF77_04781).
  Biliverdin => Bilirubin. Bilirubin + NADP+ <=> Biliverdin + NADPH + H+ (R02393, EC 1.3.1.24). Catalysed by biliverdin reductase: ligC.
  Biliverdin => (3Z)-Phycocyanobilin. Biliverdin + 4 Reduced ferredoxin <=> (3Z)-Phycocyanobilin + 4 Oxidized ferredoxin (R05817, EC 1.3.7.5). Catalysed by phycocyanobilin:ferredoxin oxidoreductase: pcyA (BMF77_00760).
  Heme => Heme O. Heme + H2O + trans,trans-Farnesyl diphosphate <=> Heme O + Diphosphate (R07411, EC 2.5.1.141). Catalysed by heme o synthase: ctaB (BMF77_03767).
  Heme O => Heme A. Heme O + H2O + 2 Acceptor <=> Heme A + 2 Reduced acceptor (R07412, EC 1.17.99.9). Catalysed by heme a synthase: ctaA (BMF77_03766).
  Heme => Biliverdin + Fe2+. Heme + 6 Reduced ferredoxin + 3 Oxygen + 6 H+ <=> Biliverdin + Fe2+ + CO + 6 Oxidized ferredoxin + 3 H2O (R11579, EC 1.14.15.20). Catalysed by heme oxygenase (biliverdin-producing, ferredoxin): pbsA1_1 (BMF77_02275), pbsA1_2 (BMF77_03298).
  Heme => Biliverdin-IX-delta + Fe2+. Heme + 3 Reduced acceptor + 3 Oxygen <=> Biliverdin-IX-delta + CO + Fe2+ + 3 Acceptor + 3 H2O (R11816, EC 1.14.99.58). Catalysed by heme oxygenase (biliverdin-IX-beta and delta-forming): BMF77_02487.
  Heme => Biliverdin-IX-beta + Fe2+. Heme + 3 Reduced acceptor + 3 Oxygen <=> Biliverdin-IX-beta + CO + Fe2+ + 3 Acceptor + 3 H2O (R11817, EC 1.14.99.58). Catalysed by heme oxygenase (biliverdin-IX-beta and delta-forming): BMF77_02487.
  Cob(I)alamin => Cobamide coenzyme. ATP + Cob(I)alamin <=> Triphosphate + Cobamide coenzyme (R01492, EC 2.5.1.17). Catalysed by cob(I)alamin adenosyltransferase: btuR_1; cob(I)alamin adenosyltransferase: cobO, btuR_2.
  Cobinamide => Adenosyl cobinamide. ATP + Cobinamide <=> Triphosphate + Adenosyl cobinamide (R07268, EC 2.5.1.17). Catalysed by cob(I)alamin adenosyltransferase: btuR_1; cob(I)alamin adenosyltransferase: cobO, btuR_2.

Compounds on the reference map, across all species:
L-Glutamate; Heme; Glycine; L-Threonine; Cobamide coenzyme; 5-Aminolevulinate; Bilirubin; Biliverdin; Cytochrome c; Cob(II)alamin; Siroheme; Cob(I)alamin; Porphobilinogen; Aquacob(III)alamin; Hydroxymethylbilane; Uroporphyrinogen III; Protoporphyrinogen IX; Hemoglobin; Chlorophyllide; Protoporphyrin; Precorrin 2; Uroporphyrin III; 4,5-Dioxopentanoate; Cyanocobalamin; Protochlorophyllide; L-Glutamyl-tRNA(Glu); Transferrin[Fe(II)]2; Dimethylbenzimidazole; Transferrin[Fe(III)]2; (R)-1-Aminopropan-2-ol; Coproporphyrinogen III; Aminoimidazole ribotide; Magnesium protoporphyrin; (S)-4-Amino-5-oxopentanoate; D-1-Aminopropan-2-ol O-phosphate; Magnesium protoporphyrin monomethyl ester; N1-(5-Phospho-alpha-D-ribosyl)-5,6-dimethylbenzimidazole; Chlorophyll a; Chlorophyll b; Uroporphyrinogen I; Uroporphyrin I; Coproporphyrinogen I; Coproporphyrin I; Coproporphyrin III; Precorrin 3A; Cobyrinate; Cobinamide; alpha-Ribazole; Coenzyme F430; Sirohydrochlorin; Apoferritin; Apotransferrin; Oxyhemoglobin; Myoglobin; Cytochrome a; Catalase; Peroxidase; (3Z)-Phycocyanobilin; Bilirubin beta-diglucuronide; L-Urobilinogen; I-Urobilinogen; D-Urobilinogen; L-Urobilin; Urobilin; D-Urobilin; Pheophytin a; Bacteriopheophytin; (3Z)-Phycoerythrobilin; (3Z)-Phytochromobilin; Precorrin 6Y; Precorrin 6X; Hydrogenobyrinate; Precorrin 3B; Precorrin 4; Precorrin 8X; Precorrin 5; Hydrogenobyrinate a,c diamide; Cob(II)yrinate a,c diamide; Cob(I)yrinate a,c diamide; Adenosyl cobyrinate a,c diamide; Adenosyl cobyrinate hexaamide; Adenosyl cobinamide; Adenosyl cobinamide phosphate; Adenosine-GDP-cobinamide; Bacteriochlorophyll a; Bacteriochlorophyll b; Cobalt-sirohydrochlorin; Cobalt-precorrin 4; Cobalt-precorrin 6; Cobalt-dihydro-precorrin 6; Cobalt-precorrin 8; 15,16-Dihydrobiliverdin; 13(1)-Hydroxy-magnesium-protoporphyrin IX 13-monomethyl ester; 13(1)-Oxo-magnesium-protoporphyrin IX 13-monomethyl ester; Divinylprotochlorophyllide; Divinyl chlorophyllide a; Divinylchlorophyll a; Zn-Bacteriochlorophyll a; L-Threonine O-3-phosphate; Fe2+; Fe3+; Heme A; Heme O; Cobalt-precorrin 5A; Cobalt-precorrin 5B; Cobalt-precorrin 7; 7(1)-Hydroxychlorophyllide a; Chlorophyllide b; Cobalt-factor III; Pheophorbide a; Red chlorophyll catabolite; Pyropheophorbide a; Primary fluorescent chlorophyll catabolite; 7(1)-Hydroxychlorophyll a; 3-Vinylbacteriochlorophyllide a; 3-Hydroxyethylbacteriochlorophyllide a; 3-Hydroxyethylchlorophyllide a; Bacteriochlorophyllide a; Bacteriochlorophyllide b; 8-Ethyl-12-methyl-3-vinylbacteriochlorophyllide d; Bacteriochlorophyllide d; Bacteriochlorophyllide c; Bacteriochlorophyll d; Bacteriochlorophyll c; Ferritin; 5-Oxo-delta-bilirubin; Geranylgeranyl bacteriochlorophyllide a; Fe-coproporphyrin III; 8,12-Diethyl-3-vinylbacteriochlorophyllide d; 12-Ethyl-8-propyl-3-vinylbacteriochlorophyllide d; 12-Ethyl-8-isobutyl-3-vinylbacteriochlorophyllide d; 8-Ethyl-12-methylbacteriochlorophyllide d; 8,12-Diethylbacteriochlorophyllide d; 12-Ethyl-8-propylbacteriochlorophyllide d; 12-Ethyl-8-isobutylbacteriochlorophyllide d; Geranylgeranyl bacteriochlorophyllide b; Nickel-sirohydrochlorin; Nickel-sirohydrochlorin a,c-diamide; 15,17(3)-Seco-F430-17(3)-acid; Bacteriochlorophyllide e; Biliverdin-IX-delta; Biliverdin-IX-beta; 5-Hydroxybenzimidazole; 12,18-Didecarboxysiroheme; Dihydro-heme d1; Heme d1; 5-Methoxybenzimidazole; 5-Methoxy-6-methylbenzimidazole

Modules complete in this genome:
  Heme biosynthesis, plants and bacteria, glutamate => heme (M00121)

Related pathways:
  Purine metabolism; Alanine, aspartate and glutamate metabolism; Glycine, serine and threonine metabolism; Riboflavin metabolism
